# RNA processing > RNA 5'-end capping > CBP80-CBP20 mRNA Cap-Binding complex (CBC) > component CBP80

Organism: Capsicum annuum
Source: MapMan bin assignment (PLAZA 5.0)

Genes assigned to this bin (1):
- CAN.G492.77

Identifier: 16.1.3.1
Parent bin: RNA processing > RNA 5'-end capping > CBP80-CBP20 mRNA Cap-Binding complex (CBC)
